Menaquinone biosynthesis in Acetohalobium arabaticum DSM 5501

Genome GCF_000144695.1 (Clostridia); 5 of 12 orthologous groups present.

- MenE/FadK, O-succinylbenzoic acid-CoA ligase (COG0318; EC 6.2.1.26): acear_RS09685 (WP_013278836.1, 554 aa)
  2-succinylbenzoate + ATP + CoA = 2-succinylbenzoyl-CoA + AMP + diphosphate
- FadM, 1,4-dihydroxy-2-naphthoyl-CoA hydrolase (COG0824; EC 3.1.2.28): acear_RS02010 (WP_013277364.1, 141 aa)
  1,4-dihydroxy-2-naphthoyl-CoA + H2O = 1,4-dihydroxy-2-naphthoate + CoA + H(+)
- MqnA, Chorismate dehydratase (COG1427; EC 4.2.1.151): acear_RS02765 (WP_013277500.1, 282 aa)
  chorismate = 3-[(1-carboxyvinyl)-oxy]benzoate + H2O
- Add, 6-amino-6-deoxyfutalosine deaminase (COG1816; EC 3.5.4.40): acear_RS01635 (WP_013277294.1, 347 aa)
  6-amino-6-deoxyfutalosine + H2O + H(+) = futalosine + NH4(+)
- MtnN, Futalosine hydrolase (COG0775; EC 3.2.2.26): acear_RS04680 (WP_013277862.1, 234 aa)
  futalosine + H2O = dehypoxanthine futalosine + hypoxanthine
Not found in this genome: MenF (COG1169), MenD (COG1165), MenH (COG0596), MenC (COG1441), MenB (COG0447), MenA (COG1575), MqnD (COG2107)
